A KEGG organism pathway
Organism: Vicia villosa (hairy vetch) (Eukaryotes > Plants > Eudicots > Pea family)
Genes are placed on KEGG's reference pathway by orthology. The organism may not use every step.

Reactions
Nitrite => Ammonia. Ammonia + 2 H2O + 6 Oxidized ferredoxin <=> Nitrite + 6 Reduced ferredoxin + 6 H+ (R00790, EC 1.7.7.1). Catalysed by ferredoxin-nitrite reductase: 131602591.
Ammonia => L-Glutamine. ATP + L-Glutamate + Ammonia <=> ADP + Orthophosphate + L-Glutamine (R00253, EC 6.3.1.2). Catalysed by glutamine synthetase: 131594453, 131595487, 131617505, 131625523, 131640393, 131640394, 131640395, 131661204, 131661850.
L-Glutamine => L-Glutamate. 2 L-Glutamate + 2 Oxidized ferredoxin <=> L-Glutamine + 2-Oxoglutarate + 2 Reduced ferredoxin + 2 H+ (R00021, EC 1.4.7.1). Catalysed by glutamate synthase (ferredoxin): 131622195.
L-Glutamate <=> Ammonia. L-Glutamate + NAD+ + H2O <=> 2-Oxoglutarate + Ammonia + NADH + H+ (R00243, EC 1.4.1.3). Catalysed by glutamate dehydrogenase (NAD(P)+): 131609927.
L-Glutamate <=> Ammonia. L-Glutamate + NADP+ + H2O <=> 2-Oxoglutarate + Ammonia + NADPH + H+ (R00248, EC 1.4.1.3, 1.4.1.4). Catalysed by glutamate dehydrogenase (NAD(P)+): 131609927; glutamate dehydrogenase (NADP+): 131616294.
L-Glutamine => L-Glutamate. 2 L-Glutamate + NAD+ <=> L-Glutamine + 2-Oxoglutarate + NADH + H+ (R00093, EC 1.4.1.14). Catalysed by glutamate synthase (NADH): 131596096.
CO2 => HCO3-. HCO3- + H+ <=> CO2 + H2O (R10092, EC 4.2.1.1). Catalysed by carbonic anhydrase: 131650763; carbonic anhydrase: 131612558, 131612624, 131633481, 131633482, 131644631, 131644632.
HCO3- + Cyanate => Carbamate. Cyanate + H+ + HCO3- <=> CO2 + Carbamate (R03546, EC 4.2.1.104). Catalysed by cyanate lyase: 131600195.
Formamide => Ammonia + Formate. Formamide + H2O <=> Formate + Ammonia (R00524, EC 3.5.1.49). Catalysed by formamidase: 131604321, 131638865.

Other genes on the map
131606915: high-affinity nitrate transporter 2.1-like [K02575]
131606918: high-affinity nitrate transporter 2.1-like [K02575]
131609060: high affinity nitrate transporter 2.7-like isoform X1 [K02575]
131609612: high affinity nitrate transporter 2.5 [K02575]
131629529: high affinity nitrate transporter 2.7-like [K02575]

This pathway is Nitrogen metabolism - Vicia villosa (hairy vetch).
KEGG pathway vvo00910
Class: Metabolism > Energy metabolism

Modules complete in this genome
Assimilatory nitrate reduction, nitrate => ammonia (M00531)
